Glycolysis / Gluconeogenesis in Caballeronia glebae
Subsystem of EMBL GEMs Caballeronia glebae, a genome-scale metabolic model of Caballeronia glebae. It holds 23 reactions and 38 genes.
The model file names no subsystems; reactions are grouped by the subsystem or pathway that their identifiers have in BiGG, VMH, KEGG or MetaCyc, so a group may be only a fragment of its pathway.

1. Alcohol dehydrogenase (ethanol, NADP) (ALCD2y), EC 1.1.1.1, 1.1.1.184, 1.1.1.2
   Ethanol + Nicotinamide adenine dinucleotide phosphate <-> Acetaldehyde + H+ + Nicotinamide adenine dinucleotide phosphate - reduced  (cytosol)
   Genes: WP_086966496.1 or WP_086967921.1 or WP_086968173.1 or WP_086973479.1

2. Enolase (ENO), EC 4.2.1.11
   D-Glycerate 2-phosphate <-> H2O + Phosphoenolpyruvate  (cytosol)
   Genes: WP_086973405.1

3. Pyruvate kinase (PYK), EC 2.7.1.40
   ADP + H+ + Phosphoenolpyruvate -> ATP + Pyruvate  (cytosol)
   Genes: WP_086965619.1 or WP_086966233.1

4. Pyruvate dehydrogenase (PDH), EC 2.3.1.12
   Coenzyme A + Nicotinamide adenine dinucleotide + Pyruvate -> Acetyl-CoA + CO2 + Nicotinamide adenine dinucleotide - reduced  (cytosol)
   Genes: (WP_086969722.1 and WP_086969724.1 and WP_086969726.1) or (WP_086969724.1 and WP_086969726.1 and WP_086971340.1) or (WP_086969724.1 and WP_086969726.1 and WP_086971663.1)

5. Pyruvate-ferredoxin oxidoreductase (POR_syn), EC 1.2.7.1, 1.2.7.11
   Coenzyme A + Pyruvate + 2 Oxidized ferredoxin -> Acetyl-CoA + CO2 + H+ + 2 Reduced ferredoxin  (cytosol)

6. Phosphoenolpyruvate synthase (PPS), EC 2.7.9.2
   ATP + H2O + Pyruvate -> AMP + 2 H+ + Phosphoenolpyruvate + Phosphate  (cytosol)
   Genes: WP_086971295.1

7. Fructose-bisphosphate aldolase (FBA), EC 4.1.2.13
   D-Fructose 1,6-bisphosphate <-> Dihydroxyacetone phosphate + Glyceraldehyde 3-phosphate  (cytosol)
   Genes: WP_086965541.1 or WP_086967019.1 or WP_086972871.1

8. Triose-phosphate isomerase (TPI), EC 5.3.1.1
   Dihydroxyacetone phosphate <-> Glyceraldehyde 3-phosphate  (cytosol)
   Genes: WP_086973044.1

9. Fructose 6-phosphate aldolase (F6PA), EC 4.1.2
   D-Fructose 6-phosphate <-> Dihydroxyacetone + Glyceraldehyde 3-phosphate  (cytosol)

10. Glyceraldehyde-3-phosphate dehydrogenase (GAPD), EC 1.2.1.59
   Glyceraldehyde 3-phosphate + Nicotinamide adenine dinucleotide + Phosphate <-> 3-Phospho-D-glyceroyl phosphate + H+ + Nicotinamide adenine dinucleotide - reduced  (cytosol)
   Genes: WP_086967305.1

11. Phosphoglycerate kinase (PGK), EC 2.7.2.3
   3-Phospho-D-glycerate + ATP <-> 3-Phospho-D-glyceroyl phosphate + ADP  (cytosol)
   Genes: WP_086965539.1 or WP_086973044.1

12. Fructose-bisphosphatase (FBP), EC 3.1.3.11
   D-Fructose 1,6-bisphosphate + H2O -> D-Fructose 6-phosphate + Phosphate  (cytosol)
   Genes: WP_086967424.1

13. Glucose 6 phosphate isomerase (G6PI3), EC 5.3.1.9
   Beta D glucose 6 phosphate <-> D-Fructose 6-phosphate  (cytosol)
   Genes: WP_086966836.1

14. Glucose-6-phosphate isomerase (PGI), EC 5.3.1.9
   D-Glucose 6-phosphate <-> D-Fructose 6-phosphate  (cytosol)
   Genes: WP_086966836.1

15. Hexokinase (D-glucose:ATP) (HEX1), EC 2.7.1.2
   ATP + D-Glucose -> ADP + D-Glucose 6-phosphate + H+  (cytosol)
   Genes: WP_086964834.1 or WP_086967378.1 or WP_086972298.1

16. PEPCK re (PEPCK_re), EC 4.1.1.32
   GTP + Oxaloacetate -> CO2 + GDP + Phosphoenolpyruvate  (cytosol)
   Genes: WP_086966141.1

17. Phosphoglycerate mutase (PGM), EC 5.4.2.12
   D-Glycerate 2-phosphate <-> 3-Phospho-D-glycerate  (cytosol)
   Genes: WP_086965315.1 or WP_086967847.1 or WP_086974088.1

18. 1,4-alpha-glucan branching enzyme (glycogen -> bglycogen) (GLBRAN2), EC 2.4.1.18
   Glycogen -> Branching glycogen  (cytosol)
   Genes: WP_086971771.1

19. Glycogen phosphorylase (GLCP2), EC 2.4.1.1
   Branching glycogen + Phosphate -> D-Glucose 1-phosphate  (cytosol)
   Genes: WP_086965168.1 or WP_086970941.1

20. Glucose-1-phosphate adenylyltransferase (GLGC), EC 2.7.7.27
   ATP + D-Glucose 1-phosphate + H+ -> ADPglucose + Diphosphate  (cytosol)
   Genes: WP_086966315.1 or WP_086971098.1

21. Glycogen synthase (ADPGlc) (GLCS1), EC 2.4.1.21
   ADPglucose -> ADP + Glycogen + H+  (cytosol)
   Genes: WP_086971099.1 or WP_086971430.1

22. Glycogen phosphorylase (GLCP)
   Glycogen + Phosphate -> D-Glucose 1-phosphate  (cytosol)
   Genes: WP_086965168.1 or WP_086965890.1 or WP_086970941.1

23. Glycogen debranching enzyme (bglycogen -> glycogen) (GLDBRAN2), EC 2.4.1.18
   Branching glycogen -> Glycogen  (cytosol)
   Genes: WP_086971228.1 or WP_086971769.1

Genes: WP_086966496.1, WP_086967921.1, WP_086968173.1, WP_086973479.1, WP_086973405.1, WP_086965541.1, WP_086967019.1, WP_086972871.1, WP_086967424.1, WP_086966836.1, WP_086967305.1, WP_086971771.1, WP_086965168.1, WP_086965890.1, WP_086970941.1, WP_086971099.1, WP_086971430.1, WP_086971228.1, WP_086971769.1, WP_086966315.1, WP_086971098.1, WP_086964834.1, WP_086967378.1, WP_086972298.1, WP_086969722.1, WP_086969724.1, WP_086969726.1, WP_086971340.1, WP_086971663.1, WP_086966141.1, WP_086965539.1, WP_086973044.1, WP_086965315.1, WP_086967847.1, WP_086974088.1, WP_086971295.1, WP_086965619.1, WP_086966233.1